Proteasomal Pup-dependent pathway in Kribbella jiaozuonensis

Class: Protein degradation. Proteins placed by automatic annotation (unreviewed entries).

Other members. Genes: pafA (FDA38_41060, A0A4U3LFT2), pup (FDA38_26580, A0A4U3LJW3), prcA (FDA38_26570, A0A4U3LNE4), prcB (FDA38_26575, A0A4U3LNU1)
